One subsystem of Aeromonas_bestiarum_S6_bc6_testmultiplegenomes (TheMEMOLab/SalmonMicrobialGenomeAtlas_SMGA), a genome-scale metabolic model of Aeromonas bestiarum: 10 reactions and 9 genes.
The model file names no subsystems; reactions are grouped by the subsystem or pathway that their identifiers have in BiGG, VMH, KEGG or MetaCyc, so a group may be only a fragment of its pathway.

- UTP + D-Glucose 1-phosphate → Diphosphate + UDPglucose in the cytosol. UTP alpha D glucose 1 phosphate uridylyltransferase (EC 2.7.7.9), encoded by Aeromonas_bestiarum_S6_bc6__testmultiplegenomes.RAST.CDS.4477.
- H2O + 2 NAD+ + UDPglucose ⇌ 3 H+ + 2 NADH + UDP-D-glucuronate in the cytosol. UDP glucose NAD plus 6 oxidoreductase (EC 1.1.1.22), encoded by Aeromonas_bestiarum_S6_bc6__testmultiplegenomes.RAST.CDS.2627.
- ATP + D-Ribulose → H+ + ADP + D-Ribulose 5-phosphate in the cytosol. ATP D ribulose 5 phosphotransferase (EC 2.7.1.16, 2.7.1.47), encoded by Aeromonas_bestiarum_S6_bc6__testmultiplegenomes.RAST.CDS.1596.
- NAD+ + 2-Dehydro-3-deoxy-D-gluconate ⇌ H+ + NADH + 2,5-Diketo-3-deoxy-D-gluconate in the cytosol. 2 Dehydro 3 deoxy D gluconate NAD plus 5 oxidoreductase (EC 1.1.1.125, 1.1.1.127), encoded by Aeromonas_bestiarum_S6_bc6__testmultiplegenomes.RAST.CDS.303.
- 5 Dehydro 4 deoxy D glucuronate ⇌ 2,5-Diketo-3-deoxy-D-gluconate in the cytosol. 5 Dehydro 4 deoxy D glucuronate ketol isomerase (EC 5.3.1.17), encoded by Aeromonas_bestiarum_S6_bc6__testmultiplegenomes.RAST.CDS.302.
- L-Arabinose ⇌ L-Ribulose in the cytosol. L Arabinose aldose ketose isomerase (EC 5.3.1.4), encoded by Aeromonas_bestiarum_S6_bc6__testmultiplegenomes.RAST.CDS.1598.
- ATP + L-Ribulose → H+ + ADP + L-Ribulose 5-phosphate in the cytosol. ATP L ribulose 5 phosphotransferase (EC 2.7.1.16), encoded by Aeromonas_bestiarum_S6_bc6__testmultiplegenomes.RAST.CDS.1596.
- L-Ribulose 5-phosphate ⇌ D-Xylulose 5-phosphate in the cytosol. L ribulose 5 phosphate 4 epimerase (EC 5.1.3.4), encoded by Aeromonas_bestiarum_S6_bc6__testmultiplegenomes.RAST.CDS.1597.
- ATP + L-Xylulose → H+ + ADP + xu1p_L in the cytosol. ATP L xylulose 1 phosphotransferase (EC 2.7.1.5), encoded by Aeromonas_bestiarum_S6_bc6__testmultiplegenomes.RAST.CDS.4703.
- L-Xylulose ⇌ L-Lyxose in the cytosol. L lyxose aldose ketose isomerase (EC 5.3.1.-), encoded by Aeromonas_bestiarum_S6_bc6__testmultiplegenomes.RAST.CDS.4704.

Subsystem: Pentose and glucuronate interconversions